Acetyl-CoA biosynthesis in Candidatus Ornithobacterium hominis

Class: Metabolic intermediate biosynthesis. Proteins placed by automatic annotation (unreviewed entries).

Sub-pathway: acetyl-CoA from acetate
Step 1 of 2: acetate kinase (EC 2.7.2.1). Genes: ackA (SAMEA104719789_01096, A0A383U1E0)
  acetate + ATP = acetyl phosphate + ADP [RHEA:11352]
Step 2 of 2: phosphate acetyltransferase (EC 2.3.1.8). Genes: pta (SAMEA104719789_01095, A0A383U0K5)
  acetyl-CoA + phosphate = acetyl phosphate + CoA [RHEA:19521]
